A KEGG organism pathway
Organism: Bos taurus (cow) (Eukaryotes > Animals > Mammals > Artiodactyla)
The steps and any description are KEGG's general ones. This genome's genes are matched to them by orthology.

## Reactions
* 2-Aminoethylphosphonate => CMP-2-aminoethylphosphonate. CTP + 2-Aminoethylphosphonate <=> Diphosphate + CMP-2-aminoethylphosphonate (R04247, EC 2.7.7.14). Catalysed by ethanolamine-phosphate cytidylyltransferase: PCYT2 (510274).
* CMP-2-aminoethylphosphonate => Diacylglyceryl-2-aminoethylphosphonate. CMP-2-aminoethylphosphonate + 1,2-Diacyl-sn-glycerol <=> CMP + Diacylglyceryl-2-aminoethylphosphonate (R04920, EC 2.7.8.1). Catalysed by ethanolaminephosphotransferase: SELENOI (506381); choline/ethanolamine phosphotransferase: CEPT1 (504650).
* N-Trimethyl-2-aminoethylphosphonate => CMP-N-trimethyl-2-aminoethylphosphonate. CTP + N-Trimethyl-2-aminoethylphosphonate <=> Diphosphate + CMP-N-trimethyl-2-aminoethylphosphonate (R02590, EC 2.7.7.15). Catalysed by choline-phosphate cytidylyltransferase: PCYT1A (100125779), PCYT1B (526175).
* CMP-N-trimethyl-2-aminoethylphosphonate => Diacylglyceryl-N-trimethyl-2-aminoethylphosphonate. CMP-N-trimethyl-2-aminoethylphosphonate + 1,2-Diacyl-sn-glycerol <=> CMP + Diacylglyceryl-N-trimethyl-2-aminoethylphosphonate (R04922, EC 2.7.8.2). Catalysed by diacylglycerol cholinephosphotransferase: CHPT1 (511291); choline/ethanolamine phosphotransferase: CEPT1.

## Compounds on the reference map, across all species
Pyruvate; Acetate; Glycine; Formate; Phosphoenolpyruvate; Acetaldehyde; D-Ribose 5-phosphate; D-Ribose 1,5-bisphosphate; Methane; 3-Phosphonopyruvate; Phosphonoacetaldehyde; 2-Aminoethylphosphonate; L-Phosphinothricin; 2-Amino-3-phosphonopropanoate; CMP-2-aminoethylphosphonate; CMP-N-trimethyl-2-aminoethylphosphonate; Diacylglyceryl-2-aminoethylphosphonate; Diacylglyceryl-N-trimethyl-2-aminoethylphosphonate; Lipophosphonoglycan; (2-Amino-1-hydroxyethyl)phosphonate; N-Monomethyl-2-aminoethylphosphonate; N-Dimethyl-2-aminoethylphosphonate; Ceramide 2-aminoethylphosphonate; Phosphonoacetate; Ciliatocholate; 1-Carboxyvinyl carboxyphosphonate; 3-(Hydrohydroxyphosphoryl)pyruvate; 2-Hydroxyethylphosphonate; Hydroxymethylphosphonate; Phosphonoformate; Bialaphos; N-Trimethyl-2-aminoethylphosphonate; Rhizocticin B; 2-Oxo-4-phosphonobutanoate; FR 900098; Formylphosphonate; Rhizocticin A; Phosphonoformyl-CMP; 2-Phosphinomethylmalate; Deamino-alpha-keto-demethylphosphinothricin; N-Acetyldemethylphosphinothricin; N-Acetyldemethylphosphinothricin tripeptide; N-Acetylbialaphos; N-Acetylphosphinothricin; Rhizocticin C; Rhizocticin D; Demethylphosphinothricin; Methylphosphonate; alpha-D-Ribose 1-methylphosphonate 5-triphosphate; alpha-D-Ribose 1-methylphosphonate 5-phosphate; alpha-D-Ribose 1,2-cyclic phosphate 5-phosphate; D-Ribose 2,5-bisphosphate; 3-Phosphinomethylmalate; 2-Acetamidoethylphosphonate; N-Ethylacetamide; (R)-2-(Phosphonomethyl)malate; (1R)-(2-Amino-1-hydroxyethyl)phosphonate

This pathway is Phosphonate and phosphinate metabolism - Bos taurus (cow).
KEGG pathway bta00440
Class: Metabolism > Metabolism of other amino acids

Natural products containing carbon-phosphorous bonds, so-called C-P compounds, are derivatives of phosphonate and phosphinate with substitution of alkyl group for hydrogen of phosphorus-hydrogen bonds. C-P compounds have been found in many organisms, but only protists and bacteria, mostly Actinobacteria, have biosynthetic capacity. A common reaction in the biosynthetic pathway is C-P bond forming reaction from phosphoenolpyruvate (PEP) to phosphonopyruvate (PnPy) catalyzed by PEP phosphomutase. 2-Aminoethylphosphonate (AEP) is the most abundant C-P compound in the natural world. AEP derivatives include phosphonoprotein, phosphonoglycan, and phosphonolipid. Other known C-P compounds are bioactive substances used in medicine (antibiotics) and agriculture (herbicide) such as fosfomycin, FR-33289, rhizocticin, and bialaphos.

## Related pathways
* Glycolysis / Gluconeogenesis; Pentose phosphate pathway; Glycine, serine and threonine metabolism

## References
* Metcalf WW and van der Donk WA. Biosynthesis of phosphonic and phosphinic acid natural products. Annu Rev Biochem 78:65-94 (2009) doi:10.1146/annurev.biochem.78.091707.100215
* Xiao Y et al. Syntheses of the P-methylase substrates of the bialaphos biosynthetic pathway. Org Lett 10:5521-4 (2008) doi:10.1021/ol802269x
* van der Donk WA. Rings, radicals, and regeneration: the early years of a bioorganic laboratory. J Org Chem 71:9561-71 (2006) doi:10.1021/jo0614240
* Blodgett JA et al. Molecular cloning, sequence analysis, and heterologous expression of the phosphinothricin tripeptide biosynthetic gene cluster from Streptomyces viridochromogenes DSM 40736. Antimicrob Agents Chemother 49:230-40 (2005) doi:10.1128/AAC.49.1.230-240.2005
* Schwartz D et al. Biosynthetic gene cluster of the herbicide phosphinothricin tripeptide from Streptomyces viridochromogenes Tu494. Appl Environ Microbiol 70:7093-102 (2004) doi:10.1128/AEM.70.12.7093-7102.2004
